MapMan bin: Protein homeostasis > ubiquitin-proteasome system > ubiquitin-fold protein deconjugation > RUB deconjugation > COP9 signalosome complex > component CSN8
Species: Triticum turgidum
Database: MapMan bin assignment (PLAZA 5.0)
Identifier: 19.2.3.3.1.8
Parent bin: Protein homeostasis > ubiquitin-proteasome system > ubiquitin-fold protein deconjugation > RUB deconjugation > COP9 signalosome complex

Genes assigned to this bin (2):
- TRITD2Av1G183570
- TRITD2Bv1G150720
